Tetrahydrofolate interconversion in Actinoplanes teichomyceticus

Class: One-carbon metabolism. Proteins placed by automatic annotation (unreviewed entries).

Member: glycine hydroxymethyltransferase (EC 2.1.2.1). Genes: glyA (FHX34_104360, A0A561VR24), glyA (FHX34_101522, A0A561WNZ4)
  (6R)-5,10-methylene-5,6,7,8-tetrahydrofolate + glycine + H2O = (6S)-5,6,7,8-tetrahydrofolate + L-serine [RHEA:15481]
Member: methylenetetrahydrofolate reductase (NADH) (EC 1.5.1.54); methylenetetrahydrofolate reductase [NAD(P)H] (EC 1.5.1.20). Genes: FHX34_102371 (A0A561WJ29)
  (6S)-5-methyl-5,6,7,8-tetrahydrofolate + NAD(+) = (6R)-5,10-methylene-5,6,7,8-tetrahydrofolate + NADH + H(+) [RHEA:19821]
Member: methylenetetrahydrofolate dehydrogenase (NADP(+)) (EC 1.5.1.5); methenyltetrahydrofolate cyclohydrolase (EC 3.5.4.9). Genes: folD (FHX34_101180, A0A561WMZ2)
  (6R)-5,10-methylene-5,6,7,8-tetrahydrofolate + NADP(+) = (6R)-5,10-methenyltetrahydrofolate + NADPH [RHEA:22812]
  (6R)-5,10-methenyltetrahydrofolate + H2O = (6R)-10-formyltetrahydrofolate + H(+) [RHEA:23700]
